One subsystem of EMBL GEMs Rhodococcus marinonascens NBRC 14363, a genome-scale metabolic model of Rhodococcus marinonascens NBRC 14363: 13 reactions and 17 genes.
The model file names no subsystems; reactions are grouped by the subsystem or pathway that their identifiers have in BiGG, VMH, KEGG or MetaCyc, so a group may be only a fragment of its pathway.

1. Aspartate kinase, EC 2.7.2.4
   L-Aspartate + ATP <-> 4-Phospho-L-aspartate + ADP  (cytosol)
   Genes: WP_072690209.1

2. Aspartate-semialdehyde dehydrogenase, EC 1.2.1.11
   L-Aspartate 4-semialdehyde + NADP+ + Phosphate <-> 4-Phospho-L-aspartate + H+ + NADPH  (cytosol)
   Genes: WP_072690208.1

3. L-allo-threonine dehydrogenase, EC 1.1.1.381
   L-Allo-threonine + NADP+ <-> L-2-Amino-3-oxobutanoate + H+ + NADPH  (cytosol)
   Genes: WP_072690705.1

4. Homoserine dehydrogenase (NADPH), EC 1.1.1.3
   L-Homoserine + NADP+ <-> L-Aspartate 4-semialdehyde + H+ + NADPH  (cytosol)
   Genes: WP_072688182.1

5. Dihydrodipicolinate synthase
   L-Aspartate 4-semialdehyde + Pyruvate -> 2,3-Dihydrodipicolinate + H+ + 2 H2O  (cytosol)
   Genes: WP_072687631.1 or WP_072690272.1 or WP_072690850.1

6. Dihydrodipicolinate reductase (NADPH), EC 1.3.1.26
   2,3-Dihydrodipicolinate + H+ + NADPH -> NADP+ + 2,3,4,5-Tetrahydrodipicolinate  (cytosol)
   Genes: WP_072687622.1

7. Tetrahydrodipicolinate succinylase, EC 2.3.1.117
   H2O + Succinyl-CoA + 2,3,4,5-Tetrahydrodipicolinate -> CoA + N-Succinyl-2-L-amino-6-oxoheptanedioate  (cytosol)
   Genes: WP_072688139.1

8. Succinyldiaminopimelate transaminase, EC 2.6.1.17
   2-Oxoglutarate + N-Succinyl-LL-2,6-diaminoheptanedioate <-> L-Glutamate + N-Succinyl-2-L-amino-6-oxoheptanedioate  (cytosol)
   Genes: WP_072687136.1 or WP_072688007.1

9. Homoserine kinase, EC 2.7.1.39
   ATP + L-Homoserine -> ADP + H+ + O-Phospho-L-homoserine  (cytosol)
   Genes: WP_072688288.1

10. Threonine synthase, EC 4.2.3.1
   H2O + O-Phospho-L-homoserine -> Phosphate + L-Threonine  (cytosol)
   Genes: WP_072688181.1

11. Succinyl-diaminopimelate desuccinylase, EC 3.5.1.18
   H2O + N-Succinyl-LL-2,6-diaminoheptanedioate -> LL-2,6-Diaminoheptanedioate + Succinate  (cytosol)
   Genes: WP_072687994.1 or WP_072690041.1

12. Diaminopimelate epimerase, EC 5.1.1.7
   LL-2,6-Diaminoheptanedioate <-> Meso-2,6-Diaminoheptanedioate  (cytosol)
   Genes: WP_072687660.1

13. Diaminopimelate decarboxylase, EC 4.1.1.20
   Meso-2,6-Diaminoheptanedioate + H+ -> CO2 + L-Lysine  (cytosol)
   Genes: WP_072688183.1

Subsystem: Threonine and Lysine Metabolism